L-histidine biosynthesis in Aspergillus pseudonomiae

Class: Amino-acid biosynthesis. Proteins placed by automatic annotation (unreviewed entries).

Sub-pathway: L-histidine from 5-phospho-alpha-D-ribose 1-diphosphate
Step 1 of 9: ATP phosphoribosyltransferase (EC 2.4.2.17). Genes: BDV37DRAFT_248176 (A0A5N6HN95)
  1-(5-phospho-beta-D-ribosyl)-ATP + diphosphate = 5-phospho-alpha-D-ribose 1-diphosphate + ATP [RHEA:18473]
Step 3 of 9: phosphoribosyl-AMP cyclohydrolase (EC 3.5.4.19); phosphoribosyl-ATP diphosphatase (EC 3.6.1.31); histidinol dehydrogenase (EC 1.1.1.23). Genes: BDV37DRAFT_76229 (A0A5N6I305)
  1-(5-phospho-beta-D-ribosyl)-5'-AMP + H2O = 1-(5-phospho-beta-D-ribosyl)-5-[(5-phospho-beta-D-ribosylamino)methylideneamino]imidazole-4-carboxamide [RHEA:20049]
  1-(5-phospho-beta-D-ribosyl)-ATP + H2O = 1-(5-phospho-beta-D-ribosyl)-5'-AMP + diphosphate + H(+) [RHEA:22828]
  L-histidinol + 2 NAD(+) + H2O = L-histidine + 2 NADH + 3 H(+) [RHEA:20641]
Step 4 of 9: 1-(5-phosphoribosyl)-5-[(5-phosphoribosylamino)methylideneamino]imidazole-4-carboxamide isomerase (EC 5.3.1.16). Genes: BDV37DRAFT_296211 (A0A5N6I275)
  1-(5-phospho-beta-D-ribosyl)-5-[(5-phospho-beta-D-ribosylamino)methylideneamino]imidazole-4-carboxamide = 5-[(5-phospho-1-deoxy-D-ribulos-1-ylimino)methylamino]-1-(5-phospho-beta-D-ribosyl)imidazole-4-carboxamide [RHEA:15469]
Step 5 of 9: imidazole glycerol-phosphate synthase (EC 4.3.2.10); glutaminase (EC 3.5.1.2). Genes: BDV37DRAFT_257875 (A0A5N7D2F7)
  5-[(5-phospho-1-deoxy-D-ribulos-1-ylimino)methylamino]-1-(5-phospho-beta-D-ribosyl)imidazole-4-carboxamide + L-glutamine = D-erythro-1-(imidazol-4-yl)glycerol 3-phosphate + 5-amino-1-(5-phospho-beta-D-ribosyl)imidazole-4-carboxamide + L-glutamate + H(+) [RHEA:24793]
  L-glutamine + H2O = L-glutamate + NH4(+) [RHEA:15889]
Step 6 of 9: imidazoleglycerol-phosphate dehydratase (EC 4.2.1.19). Genes: BDV37DRAFT_33683 (A0A5N7CXM5)
  D-erythro-1-(imidazol-4-yl)glycerol 3-phosphate = 3-(imidazol-4-yl)-2-oxopropyl phosphate + H2O [RHEA:11040]
Step 8 of 9: histidinol-phosphatase (EC 3.1.3.15). Genes: BDV37DRAFT_131698 (A0A5N6HWM1), BDV37DRAFT_295475 (A0A5N7D7V1)
  L-histidinol phosphate + H2O = L-histidinol + phosphate [RHEA:14465]
Step 9 of 9: histidinol dehydrogenase (EC 1.1.1.23). Genes: BDV37DRAFT_271613 (A0A5N7DEC9)
  L-histidinol + 2 NAD(+) + H2O = L-histidine + 2 NADH + 3 H(+) [RHEA:20641]
